One subsystem of EMBL GEMs Anaerosporomusa subterranea RU4, a genome-scale metabolic model of Anaerosporomusa subterranea RU4: 74 reactions and 2 genes.
The model file names no subsystems; reactions are grouped by the subsystem or pathway that their identifiers have in BiGG, VMH, KEGG or MetaCyc, so a group may be only a fragment of its pathway.

reaction | equation | compartment | EC | gene rule | PMID
(R)-Propane-1,2-diol transport via diffusion (extracellular to periplasm) | (R)-Propane-1,2-diol [extracellular space] <=> (R)-Propane-1,2-diol [periplasm] | several | - | - | -
3 hydroxyphenylacetic acid transport via diffusion extracellular to periplasm | 3 Hydroxyphenylacetic acid [extracellular space] <=> 3 Hydroxyphenylacetic acid [periplasm] | several | - | WP_066237258.1 | -
LalaDgluMdap (tripeptide) transport via diffusion (extracellular to periplasm) | L-alanine-D-glutamate-meso-2,6-diaminoheptanedioate [extracellular space] <=> L-alanine-D-glutamate-meso-2,6-diaminoheptanedioate [periplasm] | several | - | - | -
Acetoacetate transport via diffusion (extracellular to periplasm) | Acetoacetate [extracellular space] <=> Acetoacetate [periplasm] | several | - | - | -
O-Acetyl-L-serine transport via diffusion (extracellular to periplasm) | O-Acetyl-L-serine [extracellular space] <=> O-Acetyl-L-serine [periplasm] | several | - | - | -
Acetate transport via diffusion (extracellular to periplasm) | Acetate [extracellular space] <=> Acetate [periplasm] | several | - | WP_066244845.1 | -
Adenine transport via diffusion (extracellular to periplasm) | Adenine [extracellular space] <=> Adenine [periplasm] | several | - | - | -
GlcNAc-anhMurNAc transport via diffusion (extracellular to periplasm) | N-Acetyl-D-glucosamine(anhydrous)N-Acetylmuramic acid [extracellular space] <=> N-Acetyl-D-glucosamine(anhydrous)N-Acetylmuramic acid [periplasm] | several | - | - | -
L-arginine transport via diffusion (extracellular to periplasm) | L-Arginine [extracellular space] <=> L-Arginine [periplasm] | several | - | - | -
L-asparagine transport via diffusion (extracellular to periplasm) | L-Asparagine [extracellular space] <=> L-Asparagine [periplasm] | several | - | - | -
Arsenite transport via diffusion (extracellular to periplasm) | Arsenite [extracellular space] <=> Arsenite [periplasm] | several | - | - | -
L-aspartate transport via diffusion (extracellular to periplasm) | L-Aspartate [extracellular space] <=> L-Aspartate [periplasm] | several | - | - | -
Butyrate transport via diffusion (extracellular to periplasm) | Butyrate (n-C4:0) [extracellular space] <=> Butyrate (n-C4:0) [periplasm] | several | - | WP_066244845.1 | -
Calcium (Ca+2) transport via diffusion (extracellular to periplasm) | Calcium [extracellular space] <=> Calcium [periplasm] | several | 3.6.3.8 | WP_066244845.1 | -
Cadmium (Cd+2) transport via diffusion (extracellular to periplasm) | Cadmium [extracellular space] <=> Cadmium [periplasm] | several | - | WP_066244845.1 | -
Cellobiose transport transport via diffusion extracellular to periplasm | Cellobiose [extracellular space] <=> Cellobiose [periplasm] | several | - | WP_066237258.1 | -
Cellobiose transport via permease | Cellobiose [periplasm] => Cellobiose [cytosol] | several | - | - | -
Chloride (Cl-1) transport via diffusion (extracellular to periplasm) | Chloride [extracellular space] <=> Chloride [periplasm] | several | - | WP_066244845.1 | -
CO2 transport via diffusion (extracellular to periplasm) | CO2 [extracellular space] <=> CO2 [periplasm] | several | - | WP_066244845.1 | -
Cobalt (Co+2) transport via diffusion (extracellular to periplasm) | Co2+ [extracellular space] <=> Co2+ [periplasm] | several | - | WP_066244845.1 | -
Copper (Cu+2) transport via diffusion (extracellular to periplasm) | Cu2+ [extracellular space] <=> Cu2+ [periplasm] | several | - | WP_066244845.1 | -
Copper (Cu+1) transport via diffusion (extracellular to periplasm) | Cu+ [extracellular space] <=> Cu+ [periplasm] | several | - | WP_066244845.1 | -
D-arabinose transport via diffusion (extracellular to periplasm) | D Arabinose [extracellular space] <=> D Arabinose [periplasm] | several | - | WP_066237258.1 | -
D-lactate transport via diffusion (extracellular to periplasm) | D-Lactate [extracellular space] <=> D-Lactate [periplasm] | several | - | - | -
Ethanol transport via diffusion (extracellular to periplasm) | Ethanol [extracellular space] <=> Ethanol [periplasm] | several | - | WP_066244845.1 | -
Iron (II) transport via diffusion (extracellular to periplasm) | Fe2+ [extracellular space] <=> Fe2+ [periplasm] | several | - | WP_066244845.1 | -
Iron (III) transport via diffusion (extracellular to periplasm) | Fe3+ [extracellular space] <=> Fe3+ [periplasm] | several | - | WP_066244845.1 | -
Formate transport via diffusion (extracellular to periplasm) | Formate [extracellular space] <=> Formate [periplasm] | several | - | WP_066244845.1 | -
D-fructose transport via diffusion (extracellular to periplasm) | D-Fructose [extracellular space] <=> D-Fructose [periplasm] | several | - | - | -
L-galactonate transport via diffusion (extracellular to periplasm) | L-Galactonate [extracellular space] <=> L-Galactonate [periplasm] | several | - | - | -
D-galactonate transport via diffusion (extracellular to periplasm) | D-Galactonate [extracellular space] <=> D-Galactonate [periplasm] | several | - | - | -
D-galactarte transport via diffusion (extracellular to periplasm) | D-Galactarate [extracellular space] <=> D-Galactarate [periplasm] | several | - | - | -
D-galacturonate transport via diffusion (extracellular to periplasm) | D-Galacturonate [extracellular space] <=> D-Galacturonate [periplasm] | several | - | WP_066244845.1 | -
D-glucarate transport via diffusion (extracellular to periplasm) | D-Glucarate [extracellular space] <=> D-Glucarate [periplasm] | several | - | - | -
D-glucuronat transport via diffusion (extracellular to periplasm) | D-Glucuronate [extracellular space] <=> D-Glucuronate [periplasm] | several | - | WP_066244845.1 | -
L-glutamine transport via diffusion (extracellular to periplasm) | L-Glutamine [extracellular space] <=> L-Glutamine [periplasm] | several | - | - | -
D-glycerate transport via diffusion (extracellular to periplasm) | (R)-Glycerate [extracellular space] <=> (R)-Glycerate [periplasm] | several | - | - | -
Glycerol transport via diffusion (extracellular to periplasm) | Glycerol [extracellular space] <=> Glycerol [periplasm] | several | - | WP_066244845.1 | -
H2O transport via diffusion (extracellular to periplasm) | H2O [extracellular space] <=> H2O [periplasm] | several | - | WP_066244845.1 (can also be spontaneous) | -
Hydrogen transport via diffusion (extracellular to periplasm) | H2 [extracellular space] <=> H2 [periplasm] | several | - | WP_066244845.1 | -
Mercury (Hg+2) transport via diffusion (extracellular to periplasm) | Hg2+ [extracellular space] <=> Hg2+ [periplasm] | several | - | - | -
Proton transport via diffusion (extracellular to periplasm) | H+ [extracellular space] <=> H+ [periplasm] | several | - | WP_066244845.1 | -
Hexanoate transport via diffusion (extracellular to periplasm) | Hexanoate (n-C6:0) [extracellular space] <=> Hexanoate (n-C6:0) [periplasm] | several | - | - | -
Hypoxanthine transport via diffusion (extracellular to periplasm) | Hypoxanthine [extracellular space] <=> Hypoxanthine [periplasm] | several | - | WP_066244845.1 | -
Citrate transport via diffusion extracellular to periplasm | Isocitrate [extracellular space] <=> Isocitrate [periplasm] | several | - | - | -
L-isoleucine transport via diffusion (extracellular to periplasm) | L-Isoleucine [extracellular space] <=> L-Isoleucine [periplasm] | several | - | WP_066244845.1 | -
Potassium transport via diffusion (extracellular to periplasm) | Potassium [extracellular space] <=> Potassium [periplasm] | several | - | WP_066244845.1 | -
L-leucine transport via diffusion (extracellular to periplasm) | L-Leucine [extracellular space] <=> L-Leucine [periplasm] | several | - | WP_066244845.1 | -
L-lactate transport via diffusion (extracellular to periplasm) | L-Lactate [extracellular space] <=> L-Lactate [periplasm] | several | - | - | -
L-lysine transport via diffusion (extracellular to periplasm) | L-Lysine [extracellular space] <=> L-Lysine [periplasm] | several | - | WP_066244845.1 | -
Melibiose transport via diffusion (extracellular to periplasm) | Melibiose [extracellular space] <=> Melibiose [periplasm] | several | - | - | -
Methanol transport via diffusion (extracellular to periplasm) | Methanol [extracellular space] <=> Methanol [periplasm] | several | - | WP_066244845.1 | -
Magnesium (Mg+2) transport via diffusion (extracellular to periplasm) | Magnesium [extracellular space] <=> Magnesium [periplasm] | several | - | WP_066244845.1 | -
Manganese (Mn+2) transport via diffusion (extracellular to periplasm) | Mn2+ [extracellular space] <=> Mn2+ [periplasm] | several | - | WP_066244845.1 | -
Molybdate transport via diffusion (extracellular to periplasm) | Molybdate [extracellular space] <=> Molybdate [periplasm] | several | - | WP_066244845.1 | -
Methanesulfonate transport via diffusion (extracellular to periplasm) | Methanesulfonate [extracellular space] <=> Methanesulfonate [periplasm] | several | - | WP_066244845.1 | -
Sodium transport via diffusion (extracellular to periplasm) | Sodium [extracellular space] <=> Sodium [periplasm] | several | - | WP_066244845.1 | -
Ammonia transport via diffusion (extracellular to periplasm) | Ammonium [extracellular space] <=> Ammonium [periplasm] | several | - | WP_066244845.1 (can also be spontaneous) | -
Nickel transport via diffusion (extracellular to periplasm) | Nickel [extracellular space] <=> Nickel [periplasm] | several | - | WP_066244845.1 | -
Nitrite transport via diffusion (extracellular to periplasm) | Nitrite [extracellular space] <=> Nitrite [periplasm] | several | - | WP_066244845.1 | -
Nitrate transport via diffusion (extracellular to periplasm) | Nitrate [extracellular space] <=> Nitrate [periplasm] | several | - | WP_066244845.1 | -
Phosphate transport via diffusion (extracellular to periplasm) | Phosphate [extracellular space] <=> Phosphate [periplasm] | several | - | WP_066244845.1 | -
Pantothenate transport via diffusion (extracellular to periplasm) | (R)-Pantothenate [extracellular space] <=> (R)-Pantothenate [periplasm] | several | - | - | -
Propionate transport via diffusion | Propionate (n-C3:0) [extracellular space] <=> Propionate (n-C3:0) [periplasm] | several | - | WP_066244845.1 | -
L-Prolinylglycine transport via diffusion (extracellular to periplasm) | L-Prolinylglycine [extracellular space] <=> L-Prolinylglycine [periplasm] | several | - | - | -
Putrescine transport via diffusion (extracellular to periplasm) | Putrescine [extracellular space] <=> Putrescine [periplasm] | several | - | - | -
Pyruvate transport via diffusion (extracellular to periplasm) | Pyruvate [extracellular space] <=> Pyruvate [periplasm] | several | - | WP_066244845.1 | -
Raffinose transport transport via diffusion extracellular to periplasm | Raffinose [extracellular space] <=> Raffinose [periplasm] | several | - | WP_066237258.1 | -
Sulfite transport via diffusion (extracellular to periplasm) | Sulfite [extracellular space] <=> Sulfite [periplasm] | several | - | WP_066244845.1 | -
Sulfate transport via diffusion (extracellular to periplasm) | Sulfate [extracellular space] <=> Sulfate [periplasm] | several | - | WP_066244845.1 | -
Thiosulfate transport via diffusion (extracellular to periplasm) | Thiosulfate [extracellular space] <=> Thiosulfate [periplasm] | several | - | WP_066244845.1 | -
Uracil transport via diffusion (extracellular to periplasm) | Uracil [extracellular space] <=> Uracil [periplasm] | several | - | - | -
L-valine transport via diffusion (extracellular to periplasm) | L-Valine [extracellular space] <=> L-Valine [periplasm] | several | - | WP_066244845.1 | -
Zinc (Zn+2) transport via diffusion (extracellular to periplasm) | Zinc [extracellular space] <=> Zinc [periplasm] | several | - | WP_066244845.1 | -

Subsystem: Transport, Outer Membrane Porin